A KEGG organism pathway
Organism: Acidianus sulfidivorans (Prokaryotes > Archaea > Thermoproteota > Acidianus)
The steps and any description are KEGG's general ones. This genome's genes are matched to them by orthology.

[Reaction sequence 1]
1. Phosphoenolpyruvate + CO2 => Oxaloacetate. Orthophosphate + Oxaloacetate <=> H2O + Phosphoenolpyruvate + CO2 (R00345, EC 4.1.1.31). Catalysed by phosphoenolpyruvate carboxylase: DFR86_02440.
2. Oxaloacetate <=> (S)-Malate. (S)-Malate + NAD+ <=> Oxaloacetate + NADH + H+ (R00342, EC 1.1.1.37). Catalysed by malate dehydrogenase: DFR86_01330.

[Further reactions]
- Pyruvate <=> Acetyl-CoA. 2 Reduced ferredoxin + Acetyl-CoA + CO2 + 2 H+ <=> 2 Oxidized ferredoxin + Pyruvate + CoA (R01196, EC 1.2.7.1, 1.2.7.11). Catalysed by pyruvate ferredoxin oxidoreductase alpha subunit: DFR86_00505; pyruvate ferredoxin oxidoreductase beta subunit: DFR86_11215, DFR86_00500; pyruvate ferredoxin oxidoreductase delta subunit: DFR86_00510, DFR86_11205; pyruvate ferredoxin oxidoreductase gamma subunit: DFR86_11200, DFR86_00515; 2-oxoglutarate/2-oxoacid ferredoxin oxidoreductase subunit alpha: DFR86_01870, DFR86_03795; 2-oxoglutarate/2-oxoacid ferredoxin oxidoreductase subunit beta: DFR86_01875, DFR86_03800.
- Enzyme N6-(dihydrolipoyl)lysine <=> Enzyme N6-(lipoyl)lysine. Enzyme N6-(dihydrolipoyl)lysine + NAD+ <=> Enzyme N6-(lipoyl)lysine + NADH + H+ (R07618, EC 1.8.1.4). Catalysed by dihydrolipoyl dehydrogenase: DFR86_05440, DFR86_01885, DFR86_10740, DFR86_08380.
- Pyruvate <=> Phosphoenolpyruvate. ATP + Pyruvate + H2O <=> AMP + Phosphoenolpyruvate + Orthophosphate (R00199, EC 2.7.9.2). Catalysed by pyruvate, water dikinase: DFR86_04635, ppsA (DFR86_09565).
- Phosphoenolpyruvate => Pyruvate. ATP + Pyruvate <=> ADP + Phosphoenolpyruvate (R00200, EC 2.7.1.40). Catalysed by pyruvate kinase: pyk (DFR86_04565), pyk (DFR86_02790).
- Acetyl phosphate => Acetate. Acetyl phosphate + H2O <=> Acetate + Orthophosphate (R00317, EC 3.6.1.7). Catalysed by acylphosphatase: DFR86_09550.
- Acetate <=> Acetyl-CoA. ATP + Acetate + CoA <=> ADP + Acetyl-CoA + Orthophosphate (R00229, EC 6.2.1.13). Catalysed by acetate---CoA ligase (ADP-forming): DFR86_01605.
- Acetate <=> Acetyl adenylate. ATP + Acetate <=> Diphosphate + Acetyl adenylate (R00316, EC 6.2.1.1). Catalysed by acetyl-CoA synthetase: DFR86_01030, DFR86_01060, acs (DFR86_07800), DFR86_10435, DFR86_00565, acs (DFR86_04390).
- Acetyl adenylate <=> Acetyl-CoA. Acetyl adenylate + CoA <=> AMP + Acetyl-CoA (R00236, EC 6.2.1.1). Catalysed by acetyl-CoA synthetase: DFR86_01030, DFR86_01060, acs, DFR86_10435, DFR86_00565.
- Acetyl-CoA => Acetoacetyl-CoA. 2 Acetyl-CoA <=> CoA + Acetoacetyl-CoA (R00238, EC 2.3.1.9). Catalysed by acetyl-CoA C-acetyltransferase: DFR86_09295, DFR86_04605, DFR86_01045, DFR86_01050, DFR86_03230, DFR86_00585.
- (S)-Malate <=> Pyruvate. (S)-Malate + NAD+ <=> Pyruvate + CO2 + NADH + H+ (R00214, EC 1.1.1.38). Catalysed by malate dehydrogenase (oxaloacetate-decarboxylating): DFR86_06255, DFR86_04545.
- Acetyl-CoA => alpha-Isopropylmalate. alpha-Isopropylmalate + CoA <=> Acetyl-CoA + 3-Methyl-2-oxobutanoic acid + H2O (R01213, EC 2.3.3.13). Catalysed by 2-isopropylmalate synthase: DFR86_03100, lysS (DFR86_09925), DFR86_05110.
- (R)-Lactate => Pyruvate. (R)-Lactate + 2 Ferricytochrome c <=> Pyruvate + 2 Ferrocytochrome c + 2 H+ (R00197, EC 1.1.2.4). Catalysed by D-lactate dehydrogenase (cytochrome): DFR86_11170.
- Phosphoenolpyruvate => Pyruvate. Nucleoside triphosphate + Pyruvate <=> NDP + Phosphoenolpyruvate (R02320, EC 2.7.1.40). Catalysed by pyruvate kinase: pyk.
- (S)-Malate <=> Fumarate. (S)-Malate <=> Fumarate + H2O (R01082, EC 4.2.1.2). Catalysed by fumarate hydratase, class II: DFR86_01485.
- (R)-S-Lactoylglutathione => (R)-Lactate. (R)-S-Lactoylglutathione + H2O <=> Glutathione + (R)-Lactate (R01736, EC 3.1.2.6). Catalysed by hydroxyacylglutathione hydrolase: DFR86_10350, DFR86_04775.
- Methylglyoxal => Pyruvate. Methylglyoxal + NAD+ + H2O <=> Pyruvate + NADH + H+ (R00203, EC 1.2.1.22). Catalysed by lactaldehyde dehydrogenase / glycolaldehyde dehydrogenase: DFR86_10455.
- (S)-Lactaldehyde => (S)-Lactate. (S)-Lactaldehyde + NAD+ + H2O <=> (S)-Lactate + NADH + H+ (R01446, EC 1.2.1.22). Catalysed by lactaldehyde dehydrogenase / glycolaldehyde dehydrogenase: DFR86_10455.

[Compounds on the reference map, across all species]
Pyruvate; Acetyl-CoA; Acetate; Oxaloacetate; Succinate; Formate; Thiamin diphosphate; Phosphoenolpyruvate; Malonyl-CoA; Acetaldehyde; Fumarate; (S)-Malate; (S)-Lactate; Acetyl phosphate; (R)-Lactate; Acetoacetyl-CoA; (S)-Lactaldehyde; Ethanol; Methylglyoxal; (R)-Lactaldehyde; (R)-2-Hydroxybutane-1,2,4-tricarboxylate; (R)-2-Ethylmalate; alpha-Isopropylmalate; Acetylenedicarboxylate; (R)-S-Lactoylglutathione; 2-Hydroxyethylenedicarboxylate; 2-(alpha-Hydroxyethyl)thiamine diphosphate; Acetyl adenylate; 2-Propylmalate; Enzyme N6-(lipoyl)lysine; Enzyme N6-(dihydrolipoyl)lysine; [Dihydrolipoyllysine-residue acetyltransferase] S-acetyldihydrolipoyllysine

This pathway is Pyruvate metabolism - Acidianus sulfidivorans.
KEGG pathway asul00620
Class: Metabolism > Carbohydrate metabolism

[Modules complete in this genome]
- CAM (Crassulacean acid metabolism), dark (M00168)
- Pyruvate oxidation, pyruvate => acetyl-CoA (M00307)

[Related pathways]
- Glycolysis / Gluconeogenesis; Citrate cycle (TCA cycle); Fatty acid biosynthesis; Alanine, aspartate and glutamate metabolism; Glycine, serine and threonine metabolism; Valine, leucine and isoleucine biosynthesis; Lysine biosynthesis; Glyoxylate and dicarboxylate metabolism; Propanoate metabolism; Butanoate metabolism; Nicotinate and nicotinamide metabolism
